Organism: Sus scrofa

Ligands in cell-cell communication lists:
- AGT: listed by ConnectomeDB2025; inferred from the human pair; PMID 17138938, 21464395, 2775266, 37540598, 8185599
- TIMP3: listed by ConnectomeDB2025; inferred from the human pair; PMID 18344519

Receptor: AGTR2